Organism: Setaria italica
Source: MapMan bin assignment (PLAZA 5.0)

Genes assigned to this bin (2):
- Seita.5G139800
- Seita.4G038500

MapMan bin: Coenzyme metabolism > coenzyme A biosynthesis > phosphopantothenoylcysteine decarboxylase
Identifier: 7.4.4
Parent bin: Coenzyme metabolism > coenzyme A biosynthesis
